Organism: TM7 phylum oral taxon 952 TM7x, genome GCA_005697395.1 (Other_Bacteria); 1 of 5 orthologous groups of one pathway present.

- HptA, Hypoxanthine-guanine phosphoribosyltransferase (COG0634; EC 2.4.2.8): FBF38_01010 (QCT41361.1, 179 aa)
Not found in this genome: DeoD (COG0813), XapA (COG0005), Apt (COG0503), Hpt1 (COG2236)

Pathway or system: Purine salvage.
